(R)-pantothenate biosynthesis in Sphingomonas populi

Class: Cofactor biosynthesis. Proteins placed by automatic annotation (unreviewed entries).

Sub-pathway: (R)-pantoate from 3-methyl-2-oxobutanoate
Step 1 of 2: 3-methyl-2-oxobutanoate hydroxymethyltransferase (EC 2.1.2.11). Genes: panB (EWE75_03450, A0A4V2DDP7)
  (6R)-5,10-methylene-5,6,7,8-tetrahydrofolate + 3-methyl-2-oxobutanoate + H2O = 2-dehydropantoate + (6S)-5,6,7,8-tetrahydrofolate [RHEA:11824]

Sub-pathway: (R)-pantothenate from (R)-pantoate and beta-alanine
Step 1 of 1: pantoate--beta-alanine ligase (AMP-forming) (EC 6.3.2.1). Genes: panC (EWE75_06465, A0A4Q6XXY6)
  (R)-pantoate + beta-alanine + ATP = (R)-pantothenate + AMP + diphosphate + H(+) [RHEA:10912]
